Isopentenyl diphosphate biosynthesis via DXP pathway in Jiangella mangrovi

Class: Isoprenoid biosynthesis. Proteins placed by automatic annotation (unreviewed entries).

Sub-pathway: isopentenyl diphosphate from 1-deoxy-D-xylulose 5-phosphate
Step 1 of 6: 1-deoxy-D-xylulose-5-phosphate reductoisomerase (EC 1.1.1.267). Genes: dxr (HD601_004476, A0A7W9GUC5)
  2-C-methyl-D-erythritol 4-phosphate + NADP(+) = 1-deoxy-D-xylulose 5-phosphate + NADPH + H(+) [RHEA:13717]
Step 2 of 6: 2-C-methyl-D-erythritol 4-phosphate cytidylyltransferase (EC 2.7.7.60). Genes: ispD (HD601_001193, A0A7W9GMJ5)
  2-C-methyl-D-erythritol 4-phosphate + CTP + H(+) = 4-CDP-2-C-methyl-D-erythritol + diphosphate [RHEA:13429]
Step 3 of 6: 4-(cytidine 5'-diphospho)-2-C-methyl-D-erythritol kinase (EC 2.7.1.148). Genes: ispE (HD601_000911, A0A7W9GMN1)
  4-CDP-2-C-methyl-D-erythritol + ATP = 4-CDP-2-C-methyl-D-erythritol 2-phosphate + ADP + H(+) [RHEA:18437]
Step 4 of 6: 2-C-methyl-D-erythritol 2,4-cyclodiphosphate synthase (EC 4.6.1.12). Genes: ispF (HD601_001192, A0A7W9GMI2)
  4-CDP-2-C-methyl-D-erythritol 2-phosphate = 2-C-methyl-D-erythritol 2,4-cyclic diphosphate + CMP [RHEA:23864]
Step 5 of 6: (E)-4-hydroxy-3-methylbut-2-enyl-diphosphate synthase (flavodoxin) (EC 1.17.7.3). Genes: ispG (HD601_004474, A0A7W9LN60)
  (2E)-4-hydroxy-3-methylbut-2-enyl diphosphate + oxidized [flavodoxin] + H2O + 2 H(+) = 2-C-methyl-D-erythritol 2,4-cyclic diphosphate + reduced [flavodoxin] [RHEA:43604]
Step 6 of 6: 4-hydroxy-3-methylbut-2-enyl diphosphate reductase (EC 1.17.7.4). Genes: ispH (HD601_000583, A0A7W9GLR6)
  isopentenyl diphosphate + 2 oxidized [2Fe-2S]-[ferredoxin] + H2O = (2E)-4-hydroxy-3-methylbut-2-enyl diphosphate + 2 reduced [2Fe-2S]-[ferredoxin] + 2 H(+) [RHEA:24488]
  dimethylallyl diphosphate + 2 oxidized [2Fe-2S]-[ferredoxin] + H2O = (2E)-4-hydroxy-3-methylbut-2-enyl diphosphate + 2 reduced [2Fe-2S]-[ferredoxin] + 2 H(+) [RHEA:24825]
